L-valine biosynthesis in Streptomyces lunaelactis

Class: Amino-acid biosynthesis. Proteins placed by automatic annotation (unreviewed entries).

Sub-pathway: L-valine from pyruvate
Step 1 of 4: acetolactate synthase (EC 2.2.1.6). Genes: SLUN_27910 (A0A2R4T8K3), SLUN_27905 (A0A2R4T8P9)
  2 pyruvate + H(+) = (2S)-2-acetolactate + CO2 [RHEA:25249]
Step 2 of 4: ketol-acid reductoisomerase (NADP(+)) (EC 1.1.1.86); ketol-acid reductoisomerase [NAD(P)(+)] (EC 1.1.1.383). Genes: ilvC (SLUN_27915, A0A2R4T8J9)
  (2R)-2,3-dihydroxy-3-methylbutanoate + NADP(+) = (2S)-2-acetolactate + NADPH + H(+) [RHEA:22068]
  (2R,3R)-2,3-dihydroxy-3-methylpentanoate + NADP(+) = (S)-2-ethyl-2-hydroxy-3-oxobutanoate + NADPH + H(+) [RHEA:13493]
Step 3 of 4: dihydroxy-acid dehydratase (EC 4.2.1.9). Genes: ilvD (SLUN_22650, A0A2R4T602)
  (2R,3R)-2,3-dihydroxy-3-methylpentanoate = (S)-3-methyl-2-oxopentanoate + H2O [RHEA:27694]
  (2R)-2,3-dihydroxy-3-methylbutanoate = 3-methyl-2-oxobutanoate + H2O [RHEA:24809]
Step 4 of 4: branched-chain-amino-acid transaminase (EC 2.6.1.42). Genes: SLUN_27985 (A0A2R4T8N1)
  L-isoleucine + 2-oxoglutarate = (S)-3-methyl-2-oxopentanoate + L-glutamate [RHEA:24801]
  L-valine + 2-oxoglutarate = 3-methyl-2-oxobutanoate + L-glutamate [RHEA:24813]
  L-leucine + 2-oxoglutarate = 4-methyl-2-oxopentanoate + L-glutamate [RHEA:18321]
